MapMan bin: Cell wall organisation > cellulose > cellulose-hemicellulose network assembly > regulatory protein (COB)
Species: Solanum tuberosum
Database: MapMan bin assignment (PLAZA 5.0)
Identifier: 21.1.2.2
Parent bin: Cell wall organisation > cellulose > cellulose-hemicellulose network assembly

Genes assigned to this bin (14):
LOC102604049, LOC102586485, LOC102579279, PGSC0003DMG400024628, PGSC0003DMG400014428, LOC102600020, PGSC0003DMG400001637, PGSC0003DMG400001027, PGSC0003DMG400032772, LOC102584372, PGSC0003DMG402025624, PGSC0003DMG400001371, LOC102598920, LOC102604326
